Lanosterol biosynthesis in Grosmannia clavigera kw1407

Class: Terpene metabolism. Proteins placed by automatic annotation (unreviewed entries).

Sub-pathway: lanosterol from farnesyl diphosphate
Step 1 of 3: squalene synthase (EC 2.5.1.21). Genes: CMQ_2253 (F0XIS3)
  2 (2E,6E)-farnesyl diphosphate + NADPH + H(+) = squalene + 2 diphosphate + NADP(+) [RHEA:32295]
  2 (2E,6E)-farnesyl diphosphate + NADH + H(+) = squalene + 2 diphosphate + NAD(+) [RHEA:32299]
Step 2 of 3: squalene monooxygenase (EC 1.14.14.17). Genes: CMQ_4488 (F0XTV3)
  squalene + reduced [NADPH--hemoprotein reductase] + O2 = (S)-2,3-epoxysqualene + oxidized [NADPH--hemoprotein reductase] + H2O + H(+) [RHEA:25282]
